Penicillin and cephalosporin biosynthesis - Phreatobacter aquaticus
KEGG pathway paqt00311
Organism: Phreatobacter aquaticus (Prokaryotes > Bacteria > Alphaproteobacteria > Phreatobacter)
Projected from a reference pathway through KEGG orthologs, so not all of it need apply to this organism.
Only part of this genome's gene assignments is listed here.
Class: Metabolism > Biosynthesis of other secondary metabolites

Penicillins (Penams) and cephalosporins (cephems) are beta-lactam antibiotics containing 6-aminopenicillanate (6-APA) and 7-aminocephalosporanate (7-ACA) nuclei, respectively. 6-APA and 7-ACA are key intermediates for a variety of semisynthetic penicillin and cephalosporin derivatives. Penicillins are produced only by fungi, while cephalosporins (including cephamycins) are produced by fungi and bacteria. Both antibiotics are synthesized from L-2-aminoadipate, L-cysteine and L-valine through a common pathway. It starts with the condensation of these three amino acids by the non-ribosomal peptide synthetase to form the tripeptide delta-(L-2-aminoadipyl)-L-cysteinyl-D-valine (ACV). The linear ACV tripeptide is then converted to bicyclic isopenicillin N by isopenicillin N synthase, in which the beta-lactam ring is formed. Isopenicillin N is the branch point of penicillin and cephalosporin pathways.

Reactions:
* Penicillin => 6-Aminopenicillanate. Penicillin + H2O <=> Carboxylate + 6-Aminopenicillanate (R02170, EC 3.5.1.11). Catalysed by penicillin G amidase: E8L99_04785, E8L99_08595.
